Organism: Setaria viridis
Source: MapMan bin assignment (PLAZA 5.0)

Subunit A (1):
LOC117837657

Subunit B (1):
- LOC117857693 (DNA gyrase subunit B, chloroplastic/mitochondrial)

MapMan bin: Cell cycle organisation > organellar DNA replication > DNA gyrase complex
Identifier: 13.5.3
Parent bin: Cell cycle organisation > organellar DNA replication
Child terms with annotated genes: Cell cycle organisation > organellar DNA replication > DNA gyrase complex > subunit A (1); Cell cycle organisation > organellar DNA replication > DNA gyrase complex > subunit B (1)
